S-adenosylmethioninamine biosynthesis in Actinokineospora iranica

Class: Amine and polyamine biosynthesis. Proteins placed by automatic annotation (unreviewed entries).

Sub-pathway: S-adenosylmethioninamine from S-adenosyl-L-methionine
Step 1 of 1: adenosylmethionine decarboxylase (EC 4.1.1.50). Genes: speH (SAMN05216174_101767, A0A1G6K7Y6)
  S-adenosyl-L-methionine + H(+) = S-adenosyl 3-(methylsulfanyl)propylamine + CO2 [RHEA:15981]
